AGORA2 Numidum massiliense mt3: Glycerophospholipid metabolism (part 2 of 2)
Organism: Numidum massiliense mt3
179 reactions and 31 genes.
Reactions are grouped by the subsystem they have in other AGORA2 strains.

91. anteisoheptadecanoyl-phosphatidylserine decarboxylase, EC 4.1.1.65
   H+ + Phosphatidylserine (14-methyl-hexadecanoyl, anteiso-C17) → CO2 + Phosphatidylethanolamine (14-methyl-hexadecanoyl, anteiso-C17)  (cytoplasm)
   Genes: BN1247_RS09800

92. anteisoheptadecanoyl-phosphatidic acid phosphatase, EC 3.1.3.4
   H2O + 1,2-dianteisoheptadecanoyl-sn-glycerol 3-phosphate (14-methyl-hexadecanoyl, anteiso-C17) → 1,2-Dianteisoheptadecanoyl-sn-glycerol + phosphate  (cytoplasm)

93. anteisoheptadecanoyl-UDP-glucosyltransferase (monoglucosyl)
   1,2-Dianteisoheptadecanoyl-sn-glycerol + UDPglucose ⇌ H+ + Monoglucosyl-1,2 dianteisoheptadecanoylglycerol + UDP  (cytoplasm)

94. anteisoheptadecanoyl-UDP-glucosyltransferase (diglucosyl)
   Monoglucosyl-1,2 dianteisoheptadecanoylglycerol + UDPglucose ⇌ Diglucosyl-1,2 dianteisoheptadecanoylglycerol + H+ + UDP  (cytoplasm)

95. anteisoheptadecanoyl-Diacylglycerol kinase, EC 2.7.1.107
   1,2-Dianteisoheptadecanoyl-sn-glycerol + ATP → ADP + H+ + 1,2-dianteisoheptadecanoyl-sn-glycerol 3-phosphate (14-methyl-hexadecanoyl, anteiso-C17)  (cytoplasm)
   Genes: BN1247_RS08635

96. isotetradecanoyl-glycerol-3-phosphate O-acyltransferase, EC 2.3.1.15
   Glycerol 3-phosphate + H+ + fa1coa,Iso-C14:0 CoA Isotetradecanoyl-CoA → 1-isotetradecanoyl-sn-glycerol 3-phosphate (12-methyl-tridecanoyl, iso-C14) + CoA  (cytoplasm)
   Genes: BN1247_RS08040 and BN1247_RS06115

97. isotetradecanoyl-1-acylglycerol-3-phosphate O-acyltransferase, EC 2.3.1.51
   1-isotetradecanoyl-sn-glycerol 3-phosphate (12-methyl-tridecanoyl, iso-C14) + fa1coa,Iso-C14:0 CoA Isotetradecanoyl-CoA → CoA + H+ + 1,2-diisotetradecanoyl-sn-glycerol 3-phosphate (12-methyl-tridecanoyl, iso-C14)  (cytoplasm)
   Genes: BN1247_RS03420

98. isotetradecanoyl-phosphatidate cytidylyltransferase, EC 2.7.7.41
   CTP + H+ + 1,2-diisotetradecanoyl-sn-glycerol 3-phosphate (12-methyl-tridecanoyl, iso-C14) → CDP-1,2-diisotetradecanoylglycerol (12-methyl-tridecanoyl, iso-C14) + Diphosphate  (cytoplasm)
   Genes: BN1247_RS07785

99. isotetradecanoyl-CDPdiacylglycerolsn-glycerol-3-phosphate 3-phosphatidyltransferase, EC 2.7.8.5
   CDP-1,2-diisotetradecanoylglycerol (12-methyl-tridecanoyl, iso-C14) + Glycerol 3-phosphate → CMP + H+ + Phosphatidylglycerophosphate (12-methyltridecanoyl, iso-C14)  (cytoplasm)
   Genes: BN1247_RS07505 or BN1247_RS16260 or BN1247_RS15740

100. isotetradecanoyl-CDPdiacylglycerol-serine O-phosphatidyltransferase, EC 2.7.8.8
   CDP-1,2-diisotetradecanoylglycerol (12-methyl-tridecanoyl, iso-C14) + L-serine → CMP + H+ + Phosphatidylserine (12-methyl-tridecanoyl, iso-C14)  (cytoplasm)
   Genes: BN1247_RS14605

101. isotetradecanoyl-phosphatidylserine decarboxylase, EC 4.1.1.65
   H+ + Phosphatidylserine (12-methyl-tridecanoyl, iso-C14) → CO2 + Phosphatidylethanolamine (12-methyl-tridecanoyl, iso-C14)  (cytoplasm)
   Genes: BN1247_RS09800

102. isopentadecanoyl-glycerol-3-phosphate O-acyltransferase, EC 2.3.1.15
   Glycerol 3-phosphate + H+ + fa3coa,Iso-C15:0 CoA Isopentadecanoyl-CoA → 1-isopentadecanoyl-sn-glycerol 3-phosphate (13-methyl-tetradecanoyl, iso-C15) + CoA  (cytoplasm)
   Genes: BN1247_RS08040 and BN1247_RS06115

103. isopentadecanoyl-1-acylglycerol-3-phosphate O-acyltransferase, EC 2.3.1.51
   1-isopentadecanoyl-sn-glycerol 3-phosphate (13-methyl-tetradecanoyl, iso-C15) + fa3coa,Iso-C15:0 CoA Isopentadecanoyl-CoA → CoA + H+ + 1,2-diisopentadecanoyl-sn-glycerol 3-phosphate (13-methyl-tetradecanoyl, iso-C15)  (cytoplasm)
   Genes: BN1247_RS03420

104. isopentadecanoyl-phosphatidate cytidylyltransferase, EC 2.7.7.41
   CTP + H+ + 1,2-diisopentadecanoyl-sn-glycerol 3-phosphate (13-methyl-tetradecanoyl, iso-C15) → CDP-1,2-diisopentadecanoylglycerol (13-methyl-tetradecanoyl, iso-C15) + Diphosphate  (cytoplasm)
   Genes: BN1247_RS07785

105. isopentadecanoyl-CDPdiacylglycerolsn-glycerol-3-phosphate 3-phosphatidyltransferase, EC 2.7.8.5
   CDP-1,2-diisopentadecanoylglycerol (13-methyl-tetradecanoyl, iso-C15) + Glycerol 3-phosphate → CMP + H+ + Phosphatidylglycerophosphate (13-methyltetradecanoyl, iso-C15)  (cytoplasm)
   Genes: BN1247_RS07505 or BN1247_RS15740 or BN1247_RS16260

106. isopentadecanoyl-CDPdiacylglycerol-serine O-phosphatidyltransferase, EC 2.7.8.8
   CDP-1,2-diisopentadecanoylglycerol (13-methyl-tetradecanoyl, iso-C15) + L-serine → CMP + H+ + Phosphatidylserine (13-methyl-tetradecanoyl, iso-C15)  (cytoplasm)
   Genes: BN1247_RS14605

107. isopentadecanoyl-phosphatidylserine decarboxylase, EC 4.1.1.65
   H+ + Phosphatidylserine (13-methyl-tetradecanoyl, iso-C15) → CO2 + Phosphatidylethanolamine (13-methyl-tetradecanoyl, iso-C15)  (cytoplasm)
   Genes: BN1247_RS09800

108. isohexadecanoyl-glycerol-3-phosphate O-acyltransferase, EC 2.3.1.15
   Glycerol 3-phosphate + H+ + fa6coa,Iso-C16:0 CoA Isohexadecanoyl-CoA → 1-isohexadecanoyl-sn-glycerol 3-phosphate (14-methyl-pentadecanoyl, iso-C16) + CoA  (cytoplasm)
   Genes: BN1247_RS08040 and BN1247_RS06115

109. isohexadecanoyl-1-acylglycerol-3-phosphate O-acyltransferase, EC 2.3.1.51
   1-isohexadecanoyl-sn-glycerol 3-phosphate (14-methyl-pentadecanoyl, iso-C16) + fa6coa,Iso-C16:0 CoA Isohexadecanoyl-CoA → CoA + H+ + 1,2-diisohexadecanoyl-sn-glycerol 3-phosphate (14-methyl-pentadecanoyl, iso-C16)  (cytoplasm)
   Genes: BN1247_RS03420

110. isohexadecanoyl-phosphatidate cytidylyltransferase, EC 2.7.7.41
   CTP + H+ + 1,2-diisohexadecanoyl-sn-glycerol 3-phosphate (14-methyl-pentadecanoyl, iso-C16) → CDP-1,2-diisohexadecanoylglycerol (14-methyl-pentadecanoyl, iso-C16) + Diphosphate  (cytoplasm)
   Genes: BN1247_RS07785

111. isohexadecanoyl-CDPdiacylglycerolsn-glycerol-3-phosphate 3-phosphatidyltransferase, EC 2.7.8.5
   CDP-1,2-diisohexadecanoylglycerol (14-methyl-pentadecanoyl, iso-C16) + Glycerol 3-phosphate → CMP + H+ + Phosphatidylglycerophosphate (14-methylpentadecanoyl, iso-C16)  (cytoplasm)
   Genes: BN1247_RS16260 or BN1247_RS15740 or BN1247_RS07505

112. isohexadecanoyl-CDPdiacylglycerol-serine O-phosphatidyltransferase, EC 2.7.8.8
   CDP-1,2-diisohexadecanoylglycerol (14-methyl-pentadecanoyl, iso-C16) + L-serine → CMP + H+ + Phosphatidylserine (14-methyl-pentadecanoyl, iso-C16)  (cytoplasm)
   Genes: BN1247_RS14605

113. isohexadecanoyl-phosphatidylserine decarboxylase, EC 4.1.1.65
   H+ + Phosphatidylserine (14-methyl-pentadecanoyl, iso-C16) → CO2 + Phosphatidylethanolamine (14-methyl-pentadecanoyl, iso-C16)  (cytoplasm)
   Genes: BN1247_RS09800

114. isoheptadecanoyl-glycerol-3-phosphate O-acyltransferase, EC 2.3.1.15
   Glycerol 3-phosphate + fa11coa, Iso-C17:0 CoA Isoheptadecanoyl-CoA → 1-isoheptadecanoyl-sn-glycerol 3-phosphate (15-methyl-hexadecanoyl, iso-C17) + CoA  (cytoplasm)
   Genes: BN1247_RS06115 and BN1247_RS08040

115. isoheptadecanoyl-1-acylglycerol-3-phosphate O-acyltransferase, EC 2.3.1.51
   1-isoheptadecanoyl-sn-glycerol 3-phosphate (15-methyl-hexadecanoyl, iso-C17) + fa11coa, Iso-C17:0 CoA Isoheptadecanoyl-CoA → CoA + 1,2-diisoheptadecanoyl-sn-glycerol 3-phosphate (15-methyl-hexadecanoyl, iso-C17)  (cytoplasm)
   Genes: BN1247_RS03420

116. isoheptadecanoyl-phosphatidate cytidylyltransferase, EC 2.7.7.41
   CTP + H+ + 1,2-diisoheptadecanoyl-sn-glycerol 3-phosphate (15-methyl-hexadecanoyl, iso-C17) → CDP-1,2-diisoheptadecanoylglycerol (15-methyl-hexadecanoyl, iso-C17) + Diphosphate  (cytoplasm)
   Genes: BN1247_RS07785

117. isoheptadecanoyl-CDPdiacylglycerolsn-glycerol-3-phosphate 3-phosphatidyltransferase, EC 2.7.8.5
   CDP-1,2-diisoheptadecanoylglycerol (15-methyl-hexadecanoyl, iso-C17) + Glycerol 3-phosphate → CMP + H+ + Phosphatidylglycerophosphate (15-methyl-hexadecanoyl, iso-C17)  (cytoplasm)
   Genes: BN1247_RS07505 or BN1247_RS16260 or BN1247_RS15740

118. isoheptadecanoyl-Phosphatidylglycerophosphate phosphohydrolase, EC 3.1.3.27
   H2O + Phosphatidylglycerophosphate (15-methyl-hexadecanoyl, iso-C17) → Phosphatidylglycerol (15-methyl-hexadecanoyl, iso-C17) + phosphate  (cytoplasm)

119. isoheptadecanoyl-CDPdiacylglycerol-serine O-phosphatidyltransferase, EC 2.7.8.8
   CDP-1,2-diisoheptadecanoylglycerol (15-methyl-hexadecanoyl, iso-C17) + L-serine → CMP + H+ + Phosphatidylserine (15-methyl-hexadecanoyl, iso-C17)  (cytoplasm)
   Genes: BN1247_RS14605

120. isoheptadecanoyl-phosphatidylserine decarboxylase, EC 4.1.1.65
   H+ + Phosphatidylserine (15-methyl-hexadecanoyl, iso-C17) → CO2 + Phosphatidylethanolamine (15-methyl-hexadecanoyl, iso-C17)  (cytoplasm)
   Genes: BN1247_RS09800

121. isoheptadecanoyl-phosphatidic acid phosphatase, EC 3.1.3.4
   H2O + 1,2-diisoheptadecanoyl-sn-glycerol 3-phosphate (15-methyl-hexadecanoyl, iso-C17) → 1,2-Diisoheptadecanoyl-sn-glycerol + phosphate  (cytoplasm)

122. isoheptadecanoyl-Diacylglycerol kinase, EC 2.7.1.107
   1,2-Diisoheptadecanoyl-sn-glycerol + ATP → ADP + H+ + 1,2-diisoheptadecanoyl-sn-glycerol 3-phosphate (15-methyl-hexadecanoyl, iso-C17)  (cytoplasm)
   Genes: BN1247_RS08635

123. glycerol-3-phosphate cytidylyltransferase, EC 2.7.7.39
   CTP + Glycerol 3-phosphate + H+ → CDPglycerol + Diphosphate  (cytoplasm)

124. glycerol-3-phosphate dehydrogenase (NADP), EC 1.1.1.94
   Glycerol 3-phosphate + NADP+ → Dihydroxyacetone phosphate + H+ + NADPH  (cytoplasm)
   Genes: BN1247_RS06120

125. glycerol-3-phosphate dehydrogenase (ubiquinone-8), EC 1.1.99.5
   Glycerol 3-phosphate + Ubiquinone-8 → Dihydroxyacetone phosphate + Ubiquinol-8  (cytoplasm)
   Genes: BN1247_RS04585

126. glycerol-3-phosphate dehydrogenase (menaquinone-8), EC 1.1.99.5
   Glycerol 3-phosphate + Menaquinone 8 → Dihydroxyacetone phosphate + Menaquinol 8  (cytoplasm)
   Genes: BN1247_RS04585

127. glycerol-3-phosphate dehydrogenase (demethylmenaquinone-8), EC 1.1.99.5
   2-Demethylmenaquinone 8 + Glycerol 3-phosphate → 2-Demethylmenaquinol 8 + Dihydroxyacetone phosphate  (cytoplasm)
   Genes: BN1247_RS04585

128. glycerol 3 phosphate dehydrogenase FAD irreversible
   FAD + Glycerol 3-phosphate → Dihydroxyacetone phosphate + FADH2  (cytoplasm)
   Genes: BN1247_RS04585

129. Phosphatidylserine syntase (n-C18:0), EC 2.7.8.8
   CDP-1,2-dioctadecanoylglycerol + L-serine → CMP + H+ + phosphatidylserine (dioctadecanoyl, n-C18:0)  (cytoplasm)
   Genes: BN1247_RS14605

130. Phosphatidylserine decarboxylase (n-C18:0), EC 4.1.1.65
   H+ + phosphatidylserine (dioctadecanoyl, n-C18:0) → CO2 + phosphatidylethanolamine (dioctadecanoyl, n-C18:0)  (cytoplasm)
   Genes: BN1247_RS09800

131. diacylglycerol kinase (n-C12:0), EC 2.7.1.107
   1,2-Diacyl-sn-glycerol (didodecanoyl, n-C12:0) + ATP → ADP + H+ + 1,2-didodecanoyl-sn-glycerol 3-phosphate  (cytoplasm)
   Genes: BN1247_RS08635

132. diacylglycerol kinase (n-C14:0), EC 2.7.1.107
   1,2-Diacyl-sn-glycerol (ditetradecanoyl, n-C14:0) + ATP → ADP + H+ + 1,2-ditetradecanoyl-sn-glycerol 3-phosphate  (cytoplasm)
   Genes: BN1247_RS08635

133. diacylglycerol kinase (n-C14:1), EC 2.7.1.107
   1,2-Diacyl-sn-glycerol (ditetradec-7-enoyl, n-C14:1) + ATP → ADP + H+ + 1,2-ditetradec-7-enoyl-sn-glycerol 3-phosphate  (cytoplasm)
   Genes: BN1247_RS08635

134. diacylglycerol kinase (n-C16:0), EC 2.7.1.107
   1,2-Diacyl-sn-glycerol (dihexadecanoyl, n-C16:0) + ATP → ADP + H+ + 1,2-dihexadecanoyl-sn-glycerol 3-phosphate  (cytoplasm)
   Genes: BN1247_RS08635

135. diacylglycerol kinase (n-C16:1), EC 2.7.1.107
   1,2-Diacyl-sn-glycerol (dihexadec-9-enoyl, n-C16:1) + ATP → ADP + H+ + 1,2-dihexadec-9-enoyl-sn-glycerol 3-phosphate  (cytoplasm)
   Genes: BN1247_RS08635

136. diacylglycerol kinase (n-C18:0), EC 2.7.1.107
   1,2-Diacyl-sn-glycerol (dioctadecanoyl, n-C18:0) + ATP → ADP + H+ + 1,2-dioctadecanoyl-sn-glycerol 3-phosphate  (cytoplasm)
   Genes: BN1247_RS08635

137. diacylglycerol kinase (n-C18:1), EC 2.7.1.107
   1,2-Diacyl-sn-glycerol (dioctadec-11-enoyl, n-C18:1) + ATP → ADP + H+ + 1,2-dioctadec-11-enoyl-sn-glycerol 3-phosphate  (cytoplasm)
   Genes: BN1247_RS08635

138. Glycerophosphodiester Phosphodiesterase (Glycerophosphocholine), EC 3.1.4.2, 3.1.4.46
   sn-Glycero-3-phosphocholine + H2O → Choline + Glycerol 3-phosphate + H+  (cytoplasm)
   Genes: BN1247_RS00200 or BN1247_RS15705 or BN1247_RS01120

139. anteisopentadecanoyl-Diacylglycerol kinase, EC 2.7.1.107
   1,2-Dianteisopentadecanoyl-sn-glycerol + ATP → ADP + H+ + 1,2-dianteisopentadecanoyl-sn-glycerol 3-phosphate (12-methyl-tetradecanoyl, anteiso-C15)  (cytoplasm)
   Genes: BN1247_RS08635

140. isohexadecanoyl-Diacylglycerol kinase, EC 2.7.1.107
   1,2-Diisohexadecanoyl-sn-glycerol + ATP → ADP + H+ + 1,2-diisohexadecanoyl-sn-glycerol 3-phosphate (14-methyl-pentadecanoyl, iso-C16)  (cytoplasm)
   Genes: BN1247_RS08635

141. isopentadecanoyl-Diacylglycerol kinase, EC 2.7.1.107
   1,2-Diisopentadecanoyl-sn-glycerol + ATP → ADP + H+ + 1,2-diisopentadecanoyl-sn-glycerol 3-phosphate (13-methyl-tetradecanoyl, iso-C15)  (cytoplasm)
   Genes: BN1247_RS08635

142. isotetradecanoyl-Diacylglycerol kinase, EC 2.7.1.107
   1,2-Diisotetradecanoyl-sn-glycerol + ATP → ADP + H+ + 1,2-diisotetradecanoyl-sn-glycerol 3-phosphate (12-methyl-tridecanoyl, iso-C14)  (cytoplasm)
   Genes: BN1247_RS08635

143. Lysophospholipase L1 (2-acylglycerophosphoethanolamine, n-C12:0), EC 3.1.1.5
   1-Acyl-sn-glycero-3-phosphoethanolamine (n-C12:0) + H2O → laurate + sn-Glycero-3-phosphoethanolamine + H+  (cytoplasm)
   Genes: BN1247_RS09155

144. Glycerophosphodiester phosphodiesterase (Glycerophosphoethanolamine), EC 3.1.4.46
   sn-Glycero-3-phosphoethanolamine + H2O → Ethanolamine + Glycerol 3-phosphate + H+  (cytoplasm)
   Genes: BN1247_RS00200 or BN1247_RS15705 or BN1247_RS01120

145. Lysophospholipase L1 (2-acylglycerophosphoethanolamine, n-C14:0), EC 3.1.1.5
   1-Acyl-sn-glycero-3-phosphoethanolamine (n-C14:0) + H2O → sn-Glycero-3-phosphoethanolamine + H+ + tetradecanoate (n-C14:0)  (cytoplasm)
   Genes: BN1247_RS09155

146. Lysophospholipase L1 (2-acylglycerophosphoethanolamine, n-C14:1), EC 3.1.1.5
   1-Acyl-sn-glycero-3-phosphoethanolamine (n-C14:1) + H2O → sn-Glycero-3-phosphoethanolamine + H+ + tetradecenoate (n-C14:1)  (cytoplasm)
   Genes: BN1247_RS09155

147. Lysophospholipase L1 (2-acylglycerophosphoethanolamine, n-C16:0), EC 3.1.1.5
   1-Acyl-sn-glycero-3-phosphoethanolamine (n-C16:0) + H2O → sn-Glycero-3-phosphoethanolamine + H+ + Hexadecanoate (n-C16:0)  (cytoplasm)
   Genes: BN1247_RS09155

148. Lysophospholipase L1 (2-acylglycerophosphoethanolamine, n-C16:1), EC 3.1.1.5
   1-Acyl-sn-glycero-3-phosphoethanolamine (n-C16:1) + H2O → sn-Glycero-3-phosphoethanolamine + H+ + Hexadecenoate (n-C16:1)  (cytoplasm)
   Genes: BN1247_RS09155

149. Lysophospholipase L1 (2-acylglycerophosphoethanolamine, n-C18:0), EC 3.1.1.5
   1-Acyl-sn-glycero-3-phosphoethanolamine (n-C18:0) + H2O → sn-Glycero-3-phosphoethanolamine + H+ + octadecanoate (n-C18:0)  (cytoplasm)
   Genes: BN1247_RS09155

150. Lysophospholipase L1 (2-acylglycerophosphoethanolamine, n-C18:1), EC 3.1.1.5
   1-Acyl-sn-glycero-3-phosphoethanolamine (n-C18:1) + H2O → sn-Glycero-3-phosphoethanolamine + H+ + octadecenoate (n-C18:1)  (cytoplasm)
   Genes: BN1247_RS09155

151. Lysophospholipase L1 (2-acylglycerophosphoglycerol, n-C12:0), EC 3.1.1.5
   1-Acyl-sn-glycero-3-phosphoglycerol (n-C12:0) + H2O → laurate + Glycerophosphoglycerol + H+  (cytoplasm)
   Genes: BN1247_RS09155

152. Glycerophosphodiester phosphodiesterase (Glycerophosphoglycerol), EC 3.1.4.46
   Glycerophosphoglycerol + H2O → Glycerol 3-phosphate + Glycerol + H+  (cytoplasm)
   Genes: BN1247_RS15705 or BN1247_RS01120 or BN1247_RS00200

153. Lysophospholipase L1 (2-acylglycerophosphoglycerol, n-C14:0), EC 3.1.1.5
   1-Acyl-sn-glycero-3-phosphoglycerol (n-C14:0) + H2O → Glycerophosphoglycerol + H+ + tetradecanoate (n-C14:0)  (cytoplasm)
   Genes: BN1247_RS09155

154. Lysophospholipase L1 (2-acylglycerophosphoglycerol, n-C14:1), EC 3.1.1.5
   1-Acyl-sn-glycero-3-phosphoglycerol (n-C14:1) + H2O → Glycerophosphoglycerol + H+ + tetradecenoate (n-C14:1)  (cytoplasm)
   Genes: BN1247_RS09155

155. Lysophospholipase L1 (2-acylglycerophosphoglycerol, n-C16:0), EC 3.1.1.5
   1-Acyl-sn-glycero-3-phosphoglycerol (n-C16:0) + H2O → Glycerophosphoglycerol + H+ + Hexadecanoate (n-C16:0)  (cytoplasm)
   Genes: BN1247_RS09155

156. Lysophospholipase L1 (2-acylglycerophosphoglycerol, n-C16:1), EC 3.1.1.5
   1-Acyl-sn-glycero-3-phosphoglycerol (n-C16:1) + H2O → Glycerophosphoglycerol + H+ + Hexadecenoate (n-C16:1)  (cytoplasm)
   Genes: BN1247_RS09155

157. Lysophospholipase L1 (2-acylglycerophosphoglycerol, n-C18:0), EC 3.1.1.5
   1-Acyl-sn-glycero-3-phosphoglycerol (n-C18:0) + H2O → Glycerophosphoglycerol + H+ + octadecanoate (n-C18:0)  (cytoplasm)
   Genes: BN1247_RS09155

158. Lysophospholipase L1 (2-acylglycerophosphoglycerol, n-C18:1), EC 3.1.1.5
   1-Acyl-sn-glycero-3-phosphoglycerol (n-C18:1) + H2O → Glycerophosphoglycerol + H+ + octadecenoate (n-C18:1)  (cytoplasm)
   Genes: BN1247_RS09155

159. Lysophospholipase L2 (2-acylglycerophosphotidate, n-C12:0), EC 3.1.1.5
   2-dodecanoyl-sn-glycerol 3-phosphate + H2O → laurate + Glycerol 3-phosphate + 2 H+  (cytoplasm)
   Genes: BN1247_RS09155

160. Lysophospholipase L2 (2-acylglycerophosphotidate, n-C14:0), EC 3.1.1.5
   2-tetradecanoyl-sn-glycerol 3-phosphate + H2O → Glycerol 3-phosphate + 2 H+ + tetradecanoate (n-C14:0)  (cytoplasm)
   Genes: BN1247_RS09155

161. Lysophospholipase L2 (2-acylglycerophosphotidate, n-C14:1), EC 3.1.1.5
   2-tetradec-7-enoyl-sn-glycerol 3-phosphate + H2O → Glycerol 3-phosphate + 2 H+ + tetradecenoate (n-C14:1)  (cytoplasm)
   Genes: BN1247_RS09155

162. Lysophospholipase L2 (2-acylglycerophosphotidate, n-C16:0), EC 3.1.1.5
   2-hexadecanoyl-sn-glycerol 3-phosphate + H2O → Glycerol 3-phosphate + 2 H+ + Hexadecanoate (n-C16:0)  (cytoplasm)
   Genes: BN1247_RS09155

163. Lysophospholipase L2 (2-acylglycerophosphotidate, n-C16:1), EC 3.1.1.5
   2-hexadec-9-enoyl-sn-glycerol 3-phosphate + H2O → Glycerol 3-phosphate + 2 H+ + Hexadecenoate (n-C16:1)  (cytoplasm)
   Genes: BN1247_RS09155

164. Lysophospholipase L2 (2-acylglycerophosphotidate, n-C18:0), EC 3.1.1.5
   2-octadecanoyl-sn-glycerol 3-phosphate + H2O → Glycerol 3-phosphate + 2 H+ + octadecanoate (n-C18:0)  (cytoplasm)
   Genes: BN1247_RS09155

165. Lysophospholipase L2 (2-acylglycerophosphotidate, n-C18:1), EC 3.1.1.5
   2-octadec-11-enoyl-sn-glycerol 3-phosphate + H2O → Glycerol 3-phosphate + 2 H+ + octadecenoate (n-C18:1)  (cytoplasm)
   Genes: BN1247_RS09155

166. Lysophospholipase L2 (2-acylglycerophosphoethanolamine, n-C12:0), EC 3.1.1.5
   2-Acyl-sn-glycero-3-phosphoethanolamine (n-C12:0) + H2O → laurate + sn-Glycero-3-phosphoethanolamine + H+  (cytoplasm)
   Genes: BN1247_RS09155

167. Lysophospholipase L2 (2-acylglycerophosphoethanolamine, n-C14:0), EC 3.1.1.5
   2-Acyl-sn-glycero-3-phosphoethanolamine (n-C14:0) + H2O → sn-Glycero-3-phosphoethanolamine + H+ + tetradecanoate (n-C14:0)  (cytoplasm)
   Genes: BN1247_RS09155

168. Lysophospholipase L2 (2-acylglycerophosphoethanolamine, n-C14:1), EC 3.1.1.5
   2-Acyl-sn-glycero-3-phosphoethanolamine (n-C14:1) + H2O → sn-Glycero-3-phosphoethanolamine + H+ + tetradecenoate (n-C14:1)  (cytoplasm)
   Genes: BN1247_RS09155

169. Lysophospholipase L2 (2-acylglycerophosphoethanolamine, n-C16:0), EC 3.1.1.5
   2-Acyl-sn-glycero-3-phosphoethanolamine (n-C16:0) + H2O → sn-Glycero-3-phosphoethanolamine + H+ + Hexadecanoate (n-C16:0)  (cytoplasm)
   Genes: BN1247_RS09155

170. Lysophospholipase L2 (2-acylglycerophosphoethanolamine, n-C16:1), EC 3.1.1.5
   2-Acyl-sn-glycero-3-phosphoethanolamine (n-C16:1) + H2O → sn-Glycero-3-phosphoethanolamine + H+ + Hexadecenoate (n-C16:1)  (cytoplasm)
   Genes: BN1247_RS09155

171. Lysophospholipase L2 (2-acylglycerophosphoethanolamine, n-C18:0), EC 3.1.1.5
   2-Acyl-sn-glycero-3-phosphoethanolamine (n-C18:0) + H2O → sn-Glycero-3-phosphoethanolamine + H+ + octadecanoate (n-C18:0)  (cytoplasm)
   Genes: BN1247_RS09155

172. Lysophospholipase L2 (2-acylglycerophosphoethanolamine, n-C18:1), EC 3.1.1.5
   2-Acyl-sn-glycero-3-phosphoethanolamine (n-C18:1) + H2O → sn-Glycero-3-phosphoethanolamine + H+ + octadecenoate (n-C18:1)  (cytoplasm)
   Genes: BN1247_RS09155

173. Lysophospholipase L2 (2-acylglycerophosphoglycerol, n-C12:0), EC 3.1.1.5
   2-Acyl-sn-glycero-3-phosphoglycerol (n-C12:0) + H2O → laurate + Glycerophosphoglycerol + H+  (cytoplasm)
   Genes: BN1247_RS09155

174. Lysophospholipase L2 (2-acylglycerophosphoglycerol, n-C14:0), EC 3.1.1.5
   2-Acyl-sn-glycero-3-phosphoglycerol (n-C14:0) + H2O → Glycerophosphoglycerol + H+ + tetradecanoate (n-C14:0)  (cytoplasm)
   Genes: BN1247_RS09155

175. Lysophospholipase L2 (2-acylglycerophosphoglycerol, n-C14:1), EC 3.1.1.5
   2-Acyl-sn-glycero-3-phosphoglycerol (n-C14:1) + H2O → Glycerophosphoglycerol + H+ + tetradecenoate (n-C14:1)  (cytoplasm)
   Genes: BN1247_RS09155

176. Lysophospholipase L2 (2-acylglycerophosphoglycerol, n-C16:0), EC 3.1.1.5
   2-Acyl-sn-glycero-3-phosphoglycerol (n-C16:0) + H2O → Glycerophosphoglycerol + H+ + Hexadecanoate (n-C16:0)  (cytoplasm)
   Genes: BN1247_RS09155

177. Lysophospholipase L2 (2-acylglycerophosphoglycerol, n-C16:1), EC 3.1.1.5
   2-Acyl-sn-glycero-3-phosphoglycerol (n-C16:1) + H2O → Glycerophosphoglycerol + H+ + Hexadecenoate (n-C16:1)  (cytoplasm)
   Genes: BN1247_RS09155

178. Lysophospholipase L2 (2-acylglycerophosphoglycerol, n-C18:0), EC 3.1.1.5
   2-Acyl-sn-glycero-3-phosphoglycerol (n-C18:0) + H2O → Glycerophosphoglycerol + H+ + octadecanoate (n-C18:0)  (cytoplasm)
   Genes: BN1247_RS09155

179. Lysophospholipase L2 (2-acylglycerophosphoglycerol, n-C18:1), EC 3.1.1.5
   2-Acyl-sn-glycero-3-phosphoglycerol (n-C18:1) + H2O → Glycerophosphoglycerol + H+ + octadecenoate (n-C18:1)  (cytoplasm)
   Genes: BN1247_RS09155